A KEGG organism pathway
Organism: Sphingomonas sediminicola (Prokaryotes > Bacteria > Alphaproteobacteria > Sphingomonas)
The steps and any description are KEGG's general ones. This genome's genes are matched to them by orthology.

## Reactions
* L-Tyrosine <=> 3-(4-Hydroxyphenyl)pyruvate. L-Tyrosine + 2-Oxoglutarate <=> 3-(4-Hydroxyphenyl)pyruvate + L-Glutamate (R00734, EC 2.6.1.57). Catalysed by aromatic-amino-acid transaminase: H9L14_08755.
* 3-(4-Hydroxyphenyl)pyruvate => Homogentisate. 3-(4-Hydroxyphenyl)pyruvate + Oxygen <=> Homogentisate + CO2 (R02521, EC 1.13.11.27). Catalysed by 4-hydroxyphenylpyruvate dioxygenase: hppD (H9L14_14035).
* 3,4-Dihydroxy-L-phenylalanine => Dopamine. 3,4-Dihydroxy-L-phenylalanine <=> Dopamine + CO2 (R02080, EC 4.1.1.28). Catalysed by aromatic-L-amino-acid/L-tryptophan decarboxylase: H9L14_03575.
* L-Tyrosine => Tyramine. L-Tyrosine <=> Tyramine + CO2 (R00736, EC 4.1.1.28). Catalysed by aromatic-L-amino-acid/L-tryptophan decarboxylase: H9L14_03575.
* Tyramine => 4-Hydroxyphenylacetaldehyde. Tyramine + H2O + Oxygen <=> 4-Hydroxyphenylacetaldehyde + Ammonia + Hydrogen peroxide (R02382, EC 1.4.3.4). Catalysed by monoamine oxidase: H9L14_09290.
* Succinate semialdehyde => Succinate. Succinate semialdehyde + NAD+ + H2O <=> Succinate + NADH + H+ (R00713, EC 1.2.1.16). Catalysed by succinate-semialdehyde dehydrogenase / glutarate-semialdehyde dehydrogenase: H9L14_10920, H9L14_03175.
* Succinate semialdehyde => Succinate. Succinate semialdehyde + NADP+ + H2O <=> Succinate + NADPH + H+ (R00714, EC 1.2.1.16, 1.2.1.79). Catalysed by succinate-semialdehyde dehydrogenase / glutarate-semialdehyde dehydrogenase: H9L14_10920, H9L14_03175.
* Dopamine => 3,4-Dihydroxyphenylacetaldehyde. Dopamine + H2O + Oxygen <=> 3,4-Dihydroxyphenylacetaldehyde + Ammonia + Hydrogen peroxide (R04300, EC 1.4.3.4). Catalysed by monoamine oxidase: H9L14_09290.
* 3-Methoxytyramine => 3-Methoxy-4-hydroxyphenylacetaldehyde. 3-Methoxytyramine + H2O + Oxygen <=> 3-Methoxy-4-hydroxyphenylacetaldehyde + Hydrogen peroxide + Ammonia (R04890, EC 1.4.3.4). Catalysed by monoamine oxidase: H9L14_09290.
* L-Noradrenaline => 3,4-Dihydroxymandelaldehyde. L-Noradrenaline + H2O + Oxygen <=> 3,4-Dihydroxymandelaldehyde + Ammonia + Hydrogen peroxide (R02532, EC 1.4.3.4). Catalysed by monoamine oxidase: H9L14_09290.
* L-Normetanephrine => 3-Methoxy-4-hydroxyphenylglycolaldehyde. L-Normetanephrine + H2O + Oxygen <=> 3-Methoxy-4-hydroxyphenylglycolaldehyde + Ammonia + Hydrogen peroxide (R04893, EC 1.4.3.4). Catalysed by monoamine oxidase: H9L14_09290.
* L-Adrenaline => 3,4-Dihydroxymandelaldehyde. L-Adrenaline + H2O + Oxygen <=> 3,4-Dihydroxymandelaldehyde + Methylamine + Hydrogen peroxide (R02919, EC 1.4.3.4). Catalysed by monoamine oxidase: H9L14_09290.
* L-Metanephrine => 3-Methoxy-4-hydroxyphenylglycolaldehyde. L-Metanephrine + H2O + Oxygen <=> 3-Methoxy-4-hydroxyphenylglycolaldehyde + Hydrogen peroxide + Methylamine (R04894, EC 1.4.3.4). Catalysed by monoamine oxidase: H9L14_09290.
* 3,4-Dihydroxyphenylethyleneglycol <=> 3,4-Dihydroxymandelaldehyde. 3,4-Dihydroxyphenylethyleneglycol + NAD+ <=> 3,4-Dihydroxymandelaldehyde + NADH + H+ (R04880, EC 1.1.1.1). Catalysed by S-(hydroxymethyl)glutathione dehydrogenase / alcohol dehydrogenase: H9L14_01485; alcohol dehydrogenase, propanol-preferring: H9L14_03315.

Name of this pathway: Tyrosine metabolism - Sphingomonas sediminicola
KEGG pathway ssed00350
Class: Metabolism > Amino acid metabolism
